TRNA-queuosine biosynthesis in Pollutimonas nitritireducens

Class: tRNA modification. Proteins placed by automatic annotation (unreviewed entries).

Member: preQ1 synthase (EC 1.7.1.13). Genes: queF (CR155_05555, A0A2N4UIS0)
  7-aminomethyl-7-carbaguanine + 2 NADP(+) = 7-cyano-7-carbaguanine + 2 NADPH + 3 H(+) [RHEA:13409]
Member: tRNA-guanosine(34) preQ1 transglycosylase (EC 2.4.2.29). Genes: tgt (CR155_15315, A0A2N4UDT3)
  7-aminomethyl-7-carbaguanine + guanosine(34) in tRNA = 7-aminomethyl-7-carbaguanosine(34) in tRNA + guanine [RHEA:24104]
Member: S-adenosylmethionine:tRNA ribosyltransferase-isomerase (EC 2.4.99.17). Genes: queA (CR155_15310, A0A2N4UDR1)
  7-aminomethyl-7-carbaguanosine(34) in tRNA + S-adenosyl-L-methionine = epoxyqueuosine(34) in tRNA + adenine + L-methionine + 2 H(+) [RHEA:32155]
Member: epoxyqueuosine reductase (EC 1.17.99.6). Genes: queH (CR155_05475, A0A2N4UIR9)
  epoxyqueuosine(34) in tRNA + AH2 = queuosine(34) in tRNA + A + H2O [RHEA:32159]
